Protoporphyrin-IX biosynthesis in Pacificitalea manganoxidans

Class: Porphyrin-containing compound metabolism. Proteins placed by automatic annotation (unreviewed entries).

Sub-pathway: 5-aminolevulinate from glycine
Step 1 of 1: 5-aminolevulinate synthase (EC 2.3.1.37). Genes: CBW24_10250 (A0A291M030)
  succinyl-CoA + glycine + H(+) = 5-aminolevulinate + CO2 + CoA [RHEA:12921]

Sub-pathway: coproporphyrinogen-III from 5-aminolevulinate
Step 1 of 4: porphobilinogen synthase (EC 4.2.1.24). Genes: CBW24_09390 (A0A291M0F2)
  2 5-aminolevulinate = porphobilinogen + 2 H2O + H(+) [RHEA:24064]
Step 2 of 4: hydroxymethylbilane synthase (EC 2.5.1.61). Genes: hemC (CBW24_02535, A0A291LW63)
  4 porphobilinogen + H2O = hydroxymethylbilane + 4 NH4(+) [RHEA:13185]
Step 4 of 4: uroporphyrinogen decarboxylase (EC 4.1.1.37). Genes: hemE (CBW24_02540, A0A291LWH4)
  uroporphyrinogen III + 4 H(+) = coproporphyrinogen III + 4 CO2 [RHEA:19865]

Sub-pathway: protoporphyrin-IX from protoporphyrinogen-IX
Step 1 of 1. Genes: CBW24_00675 (A0A291LVD8)
  protoporphyrinogen IX + 3 A = protoporphyrin IX + 3 AH2 [RHEA:62000]
